Pathway: Nitrotoluene degradation - Halobacteroides halobius
KEGG pathway hhl00633
Organism: Halobacteroides halobius (Prokaryotes > Bacteria > Clostridia > Halobacteroides)
Projected from a reference pathway through KEGG orthologs, so not all of it need apply to this organism.
Class: Metabolism > Xenobiotics biodegradation and metabolism

## Reactions
2,4-Diamino-6-nitrotoluene <=> 2,4-Diamino-6-hydroxylaminotoluene (R08034, EC 1.2.7.1, 1.2.7.4). Catalysed by pyruvate ferredoxin oxidoreductase alpha subunit: Halha_0053; pyruvate ferredoxin oxidoreductase beta subunit: Halha_0054; pyruvate ferredoxin oxidoreductase delta subunit: Halha_0052; pyruvate ferredoxin oxidoreductase gamma subunit: Halha_0051; anaerobic carbon-monoxide dehydrogenase iron sulfur subunit: Halha_1239; anaerobic carbon-monoxide dehydrogenase catalytic subunit: Halha_1234.

## Compounds on the reference map, across all species
4-Cresol; (S)-Methylmalonate semialdehyde; 2,4-Dinitrotoluene; 2,4-Diaminotoluene; Trinitrotoluene; 4-Hydroxylamino-2,6-dinitrotoluene; 2-Hydroxylamino-4,6-dinitrotoluene; 4-Amino-2,6-dinitrotoluene; 2-Amino-4,6-dinitrotoluene; 2,4-Diamino-6-nitrotoluene; 2,6-Diamino-4-nitrotoluene; 2-Amino-4-nitrotoluene; 2,4-Diamino-6-hydroxylaminotoluene; 2,4,6-Triaminotoluene; 2,4,6-Trihydroxytoluene; 2,4-Dihydroxylamino-6-nitrotoluene; 4-Amino-2-hydroxylamino-6-nitrotoluene; 4,4',6,6'-Tetranitro-2,2'-azoxytoluene; 2,4',6,6'-Tetranitro-2',4-azoxytoluene; 2,2',6,6'-Tetranitro-4,4'-azoxytoluene; 2-Amino-5-hydroxyl-4-hydroxylamino-6-nitrotoluene; 4-Acetamido-2-amino-6-nitrotoluene; 4-Methyl-5-nitrocatechol; 2-Hydroxy-5-methylquinone; 2,4,5-Trihydroxytoluene; cis,cis-2,4-Dihydroxy-5-methyl-6-oxo-2,4-hexadienoate; 4-Amino-2-nitrotoluene

## Related pathways
Valine, leucine and isoleucine degradation
